Glycine, serine and threonine metabolism - Metallosphaera sedula DSM 5348
KEGG pathway mse00260
Organism: Metallosphaera sedula DSM 5348 (Prokaryotes > Archaea > Thermoproteota > Metallosphaera)
The steps and any description are KEGG's general ones. This genome's genes are matched to them by orthology.
Class: Metabolism > Amino acid metabolism

Threonine biosynthesis, aspartate => homoserine => threonine (module M00018, complete in this genome)
1) L-Aspartate => 4-Phospho-L-aspartate. ATP + L-Aspartate <=> ADP + 4-Phospho-L-aspartate (R00480, EC 2.7.2.4). Catalysed by aspartate kinase: Msed_1699.
2) 4-Phospho-L-aspartate => L-Aspartate 4-semialdehyde. L-Aspartate 4-semialdehyde + Orthophosphate + NADP+ <=> 4-Phospho-L-aspartate + NADPH + H+ (R02291, EC 1.2.1.11). Catalysed by aspartate-semialdehyde dehydrogenase: Msed_1700.
3) L-Aspartate 4-semialdehyde <=> L-Homoserine. L-Homoserine + NAD+ <=> L-Aspartate 4-semialdehyde + NADH + H+ (R01773, EC 1.1.1.3). Catalysed by homoserine dehydrogenase: Msed_2003. Alternatively: L-Homoserine + NADP+ <=> L-Aspartate 4-semialdehyde + NADPH + H+ (R01775, EC 1.1.1.3). Catalysed by homoserine dehydrogenase: Msed_2003.
4) L-Homoserine => O-Phospho-L-homoserine. ATP + L-Homoserine <=> ADP + O-Phospho-L-homoserine (R01771, EC 2.7.1.39). Catalysed by homoserine kinase: Msed_0672.
5) O-Phospho-L-homoserine => L-Threonine. O-Phospho-L-homoserine + H2O <=> L-Threonine + Orthophosphate (R01466, EC 4.2.3.1). Catalysed by threonine synthase: Msed_1400, Msed_1698.

Glycine cleavage system (module M00621, complete in this genome)
1) Glycine + Lipoylprotein <=> [Protein]-S8-aminomethyldihydrolipoyllysine + CO2 (R03425, EC 1.4.4.2). Catalysed by glycine cleavage system P protein (glycine dehydrogenase) subunit 1: Msed_1664; glycine cleavage system P protein (glycine dehydrogenase) subunit 2: Msed_1665.
2) [Protein]-S8-aminomethyldihydrolipoyllysine + Tetrahydrofolate <=> Dihydrolipoylprotein + 5,10-Methylenetetrahydrofolate + Ammonia (R04125, EC 2.1.2.10). Catalysed by glycine cleavage system T protein (aminomethyltransferase): Msed_1663.
3) Dihydrolipoylprotein => Lipoylprotein. Dihydrolipoylprotein + NAD+ <=> Lipoylprotein + NADH + H+ (R03815, EC 1.8.1.4). Catalysed by dihydrolipoyl dehydrogenase: Msed_1091, Msed_1551, Msed_1971, Msed_2009.
4) From the substrate of step 2: Glycine + Tetrahydrofolate => Ammonia + 5,10-Methylenetetrahydrofolate. Glycine + Tetrahydrofolate + NAD+ <=> 5,10-Methylenetetrahydrofolate + Ammonia + CO2 + NADH + H+ (R01221, EC 1.4.1.27). Catalysed by glycine cleavage system P protein (glycine dehydrogenase) subunit 1: Msed_1664; glycine cleavage system P protein (glycine dehydrogenase) subunit 2: Msed_1665; dihydrolipoyl dehydrogenase: Msed_1091, Msed_1551, Msed_1971, Msed_2009; glycine cleavage system T protein (aminomethyltransferase): Msed_1663; glycine cleavage system H protein: Msed_1481, Msed_1570, Msed_1662.

Further reactions
Glycine <=> L-Serine. 5,10-Methylenetetrahydrofolate + Glycine + H2O <=> Tetrahydrofolate + L-Serine (R00945, EC 2.1.2.1). Catalysed by glycine hydroxymethyltransferase: Msed_1650.
L-Serine => Pyruvate. L-Serine <=> Pyruvate + Ammonia (R00220, EC 4.3.1.19). Catalysed by threonine dehydratase: Msed_0011.
3-Phospho-D-glycerate <=> 3-Phosphonooxypyruvate. 3-Phospho-D-glycerate + NAD+ <=> 3-Phosphonooxypyruvate + NADH + H+ (R01513, EC 1.1.1.95). Catalysed by D-3-phosphoglycerate dehydrogenase / 2-oxoglutarate reductase: Msed_1675.
L-Threonine => 2-Oxobutanoate. L-Threonine <=> 2-Oxobutanoate + Ammonia (R00996, EC 4.3.1.19). Catalysed by threonine dehydratase: Msed_0011.
L-Serine => L-Tryptophan. L-Serine + Indoleglycerol phosphate <=> L-Tryptophan + D-Glyceraldehyde 3-phosphate + H2O (R02722, EC 4.2.1.20). Catalysed by tryptophan synthase alpha chain: Msed_1690; tryptophan synthase beta chain: Msed_1691.
D-Glycerate => 2-Phospho-D-glycerate. D-Glycerate + ATP <=> 2-Phospho-D-glycerate + ADP (R08572, EC 2.7.1.165). Catalysed by glycerate 2-kinase: Msed_2013.
2-Phospho-D-glycerate <=> 3-Phospho-D-glycerate (R01518, EC 5.4.2.11, 5.4.2.12). Catalysed by 2,3-bisphosphoglycerate-dependent phosphoglycerate mutase: Msed_0773; 2,3-bisphosphoglycerate-independent phosphoglycerate mutase: Msed_2238.

Modules complete in this genome
Threonine biosynthesis, aspartate => homoserine => threonine (M00018)
Glycine cleavage system (M00621)
